A KEGG organism pathway
Organism: Pseudonocardia dioxanivorans (Prokaryotes > Bacteria > Actinomycetota > Pseudonocardia)
Genes are placed on KEGG's reference pathway by orthology. The organism may not use every step.

Reaction sequence 1:
1) D-Fructose 6-phosphate => D-Glucosamine 6-phosphate. L-Glutamine + D-Fructose 6-phosphate <=> L-Glutamate + D-Glucosamine 6-phosphate (R00768, EC 2.6.1.16). Catalysed by glutamine---fructose-6-phosphate transaminase (isomerizing): Psed_5107.
2) D-Glucosamine 6-phosphate <=> alpha-D-Glucosamine 1-phosphate. alpha-D-Glucosamine 1-phosphate <=> D-Glucosamine 6-phosphate (R02060, EC 5.4.2.10). Catalysed by phosphoglucosamine mutase: Psed_5375.
3) alpha-D-Glucosamine 1-phosphate => N-Acetyl-alpha-D-glucosamine 1-phosphate. Acetyl-CoA + alpha-D-Glucosamine 1-phosphate <=> CoA + N-Acetyl-alpha-D-glucosamine 1-phosphate (R05332, EC 2.3.1.157). Catalysed by bifunctional UDP-N-acetylglucosamine pyrophosphorylase / glucosamine-1-phosphate N-acetyltransferase: Psed_0876.
4) N-Acetyl-alpha-D-glucosamine 1-phosphate => UDP-N-acetyl-alpha-D-glucosamine. UTP + N-Acetyl-alpha-D-glucosamine 1-phosphate <=> Diphosphate + UDP-N-acetyl-alpha-D-glucosamine (R00416, EC 2.7.7.23). Catalysed by bifunctional UDP-N-acetylglucosamine pyrophosphorylase / glucosamine-1-phosphate N-acetyltransferase: Psed_0876.
5) UDP-N-acetyl-alpha-D-glucosamine => UDP-N-acetyl-3-(1-carboxyvinyl)-D-glucosamine. Phosphoenolpyruvate + UDP-N-acetyl-alpha-D-glucosamine <=> UDP-N-acetyl-3-(1-carboxyvinyl)-D-glucosamine + Orthophosphate (R00660, EC 2.5.1.7). Catalysed by UDP-N-acetylglucosamine 1-carboxyvinyltransferase: Psed_1689.
6) UDP-N-acetyl-3-(1-carboxyvinyl)-D-glucosamine => UDP-N-acetylmuramate. UDP-N-acetylmuramate + NAD+ <=> UDP-N-acetyl-3-(1-carboxyvinyl)-D-glucosamine + NADH + H+ (R03191, EC 1.3.1.98). Catalysed by UDP-N-acetylmuramate dehydrogenase: Psed_0596. Alternatively: UDP-N-acetylmuramate + NADP+ <=> UDP-N-acetyl-3-(1-carboxyvinyl)-D-glucosamine + NADPH + H+ (R03192, EC 1.3.1.98). Catalysed by UDP-N-acetylmuramate dehydrogenase: Psed_0596.

Reaction sequence 2:
1) alpha-D-Glucose => alpha-D-Glucose 6-phosphate. ATP + alpha-D-Glucose <=> ADP + alpha-D-Glucose 6-phosphate (R01786, EC 2.7.1.2). Catalysed by glucokinase: Psed_4402, Psed_2772. Alternatively: Polyphosphate + alpha-D-Glucose <=> Polyphosphate + alpha-D-Glucose 6-phosphate (R02189, EC 2.7.1.63). Catalysed by polyphosphate glucokinase: Psed_3648.
2) alpha-D-Glucose 6-phosphate <=> D-Glucose 1-phosphate. D-Glucose 1-phosphate <=> alpha-D-Glucose 6-phosphate (R00959, EC 5.4.2.2). Catalysed by phosphoglucomutase: Psed_3647.
3) D-Glucose 1-phosphate <=> UDP-glucose. UTP + D-Glucose 1-phosphate <=> Diphosphate + UDP-glucose (R00289, EC 2.7.7.9). Catalysed by UTP--glucose-1-phosphate uridylyltransferase: Psed_0798.

Reaction sequence 3:
1) D-Fructose 6-phosphate <=> D-Mannose 6-phosphate. D-Mannose 6-phosphate <=> D-Fructose 6-phosphate (R00772, EC 5.3.1.8). Catalysed by mannose-6-phosphate isomerase: Psed_5198.
2) D-Mannose 6-phosphate <=> D-Mannose 1-phosphate (R01818, EC 5.4.2.8). Catalysed by phosphomannomutase: Psed_5201, Psed_5288.
3) D-Mannose 1-phosphate <=> GDP-mannose. GTP + D-Mannose 1-phosphate <=> Diphosphate + GDP-mannose (R00885, EC 2.7.7.13). Catalysed by mannose-1-phosphate guanylyltransferase: Psed_5211.

Reaction sequence 4:
1) alpha-D-Galactose => alpha-D-Galactose 1-phosphate. ATP + alpha-D-Galactose <=> ADP + alpha-D-Galactose 1-phosphate (R01092, EC 2.7.1.6). Catalysed by galactokinase: Psed_3664.
2) alpha-D-Galactose 1-phosphate <=> UDP-alpha-D-galactose. UDP-glucose + alpha-D-Galactose 1-phosphate <=> D-Glucose 1-phosphate + UDP-alpha-D-galactose (R00955, EC 2.7.7.12). Catalysed by UDPglucose--hexose-1-phosphate uridylyltransferase: Psed_3665.

Reaction sequence 5:
1) UDP-glucose <=> UDP-alpha-D-galactose (R00291, EC 5.1.3.2). Catalysed by UDP-glucose 4-epimerase: Psed_3984, Psed_5629, Psed_1875, Psed_1889, Psed_5058, Psed_0286.
2) UDP-alpha-D-galactose <=> UDP-alpha-D-galactofuranose (R00505, EC 5.4.99.9). Catalysed by UDP-galactopyranose mutase: Psed_0185.

Further reactions:
  UDP-glucose => UDP-glucuronate. UDP-glucose + H2O + 2 NAD+ <=> UDP-glucuronate + 2 NADH + 2 H+ (R00286, EC 1.1.1.22). Catalysed by UDPglucose 6-dehydrogenase: Psed_0143.
  UDP-N-acetyl-alpha-D-glucosamine <=> UDP-N-acetyl-D-mannosamine (R00420, EC 5.1.3.14). Catalysed by UDP-N-acetylglucosamine 2-epimerase (non-hydrolysing): Psed_6572.
  Chitin => N-Acetyl-D-glucosamine. Chitin + H2O <=> N-Acetyl-D-glucosamine + Chitin (R01206, EC 3.2.1.14). Catalysed by chitinase: Psed_0573.
  Chitin => Chitobiose. Chitin + H2O <=> Chitobiose + Chitin (R02334, EC 3.2.1.14). Catalysed by chitinase: Psed_0573.
  Chitobiose => N-Acetyl-D-glucosamine. Chitobiose + H2O <=> 2 N-Acetyl-D-glucosamine (R00022, EC 3.2.1.52). Catalysed by beta-N-acetylhexosaminidase: Psed_1572.
  alpha-D-Glucose 6-phosphate <=> beta-D-Fructose 6-phosphate (R02740, EC 5.3.1.9). Catalysed by glucose-6-phosphate isomerase: Psed_3408, Psed_2019.
  alpha-D-Glucose 6-phosphate <=> D-Fructose 6-phosphate (R13199, EC 5.3.1.9). Catalysed by glucose-6-phosphate isomerase: Psed_3408, Psed_2019.
  D-Glucose 1-phosphate <=> ADP-glucose. ATP + D-Glucose 1-phosphate <=> Diphosphate + ADP-glucose (R00948, EC 2.7.7.27). Catalysed by glucose-1-phosphate adenylyltransferase: Psed_1026.
  D-Glucose 1-phosphate <=> CDP-glucose. CTP + D-Glucose 1-phosphate <=> Diphosphate + CDP-glucose (R00956, EC 2.7.7.33). Catalysed by glucose-1-phosphate cytidylyltransferase: Psed_1860.
  UDP-L-arabinose <=> UDP-L-arabinofuranose (R09009, EC 5.4.99.9). Catalysed by UDP-galactopyranose mutase: Psed_0185.
  GDP-mannose => GDP-D-mannuronate. GDP-mannose + H2O + 2 NAD+ <=> GDP-D-mannuronate + 2 NADH + 2 H+ (R00880, EC 1.1.1.132). Catalysed by GDP-mannose 6-dehydrogenase: Psed_1848.
  D-Fructose => D-Fructose 6-phosphate. ATP + D-Fructose <=> ADP + D-Fructose 6-phosphate (R00760, EC 2.7.1.4). Catalysed by fructokinase: Psed_5017.

Other genes on the map:
  Psed_1885: N-acetylglucosamine-1-phosphateuridyltransferase-like protein [K13018; EC 2.3.1.201]
  Psed_0073: Ferredoxin--NAD(+) reductase [K00523; EC 1.17.1.1]

This pathway is Amino sugar and nucleotide sugar metabolism - Pseudonocardia dioxanivorans.
KEGG pathway pdx00520
Class: Metabolism > Glycan biosynthesis and metabolism

Modules complete in this genome:
  UDP-Glc biosynthesis, Glc => UDP-Glc (M00549)
  UDP-Gal biosynthesis, Gal => UDP-Gal (M00554)
  UDP-GlcNAc biosynthesis, prokaryotes, Fru-6P => UDP-GlcNAc (M00909)
  UDP-MurNAc biosynthesis, Fru-6P => UDP-MurNAc (M00995)
  UDP-Galf biosynthesis, UDP-Glc => UDP-Galf (M01004)
  GDP-Man biosynthesis, Fru-6P => GDP-Man (M01000)
